Selenocompound metabolism - Methyloligella sp. GL2
KEGG pathway metg00450
Organism: Methyloligella sp. GL2 (Prokaryotes > Bacteria > Alphaproteobacteria > Methyloligella)
Genes are placed on KEGG's reference pathway by orthology. The organism may not use every step.
Class: Metabolism > Metabolism of other amino acids

Reactions
  L-Selenocysteine => L-Alanine + Hydrogen selenide. L-Selenocysteine + Reduced acceptor <=> Hydrogen selenide + L-Alanine + Acceptor (R03599, EC 4.4.1.16). Catalysed by cysteine desulfurase / selenocysteine lyase: HT051_10290.
  Selenate => Adenylyl selenate. ATP + Selenate <=> Diphosphate + Adenylyl selenate (R04929, EC 2.7.7.4). Catalysed by bifunctional enzyme CysN/CysC: cysN (HT051_06905); sulfate adenylyltransferase subunit 1: HT051_14080; sulfate adenylyltransferase subunit 2: cysD (HT051_06900), cysD (HT051_14085).
  L-Selenocystathionine => Selenohomocysteine. L-Selenocystathionine + H2O <=> Selenohomocysteine + Ammonia + Pyruvate (R04941, EC 4.4.1.13). Catalysed by cysteine-S-conjugate beta-lyase: metC (HT051_08920).
  Selenohomocysteine => L-Selenomethionine. Selenohomocysteine + 5-Methyltetrahydropteroyltri-L-glutamate <=> L-Selenomethionine + Tetrahydropteroyltri-L-glutamate (R09365, EC 2.1.1.13). Catalysed by 5-methyltetrahydrofolate--homocysteine methyltransferase: metH (HT051_11530), HT051_11540.
  L-Selenomethionine => Selenomethionyl-tRNA(Met). ATP + L-Selenomethionine + tRNA(Met) <=> AMP + Diphosphate + Selenomethionyl-tRNA(Met) (R04773, EC 6.1.1.10). Catalysed by methionyl-tRNA synthetase: HT051_08290.
  Selenite => Hydrogen selenide. Hydrogen selenide + 3 NADP+ + 3 H2O <=> Selenite + 3 NADPH + 5 H+ (R03596, EC 1.8.1.9). Catalysed by thioredoxin reductase (NADPH): trxB (HT051_03670), HT051_04150, trxB (HT051_06185), HT051_10735.
  Methylselenic acid => Methaneselenol. 2 NADPH + 2 H+ + Methylselenic acid <=> 2 NADP+ + 2 H2O + Methaneselenol (R09372, EC 1.8.1.9). Catalysed by thioredoxin reductase (NADPH): trxB, HT051_04150, HT051_10735.
